One subsystem of EMBL GEMs Giesbergeria anulus ATCC 35958, a genome-scale metabolic model of Giesbergeria anulus ATCC 35958: 126 reactions and 105 genes.
The model file names no subsystems; reactions are grouped by the subsystem or pathway that their identifiers have in BiGG, VMH, KEGG or MetaCyc, so a group may be only a fragment of its pathway.

- Chorismate + L-Glutamine → 4-amino-4-deoxychorismate + L-Glutamate in the cytosol. 4-amino-4-deoxychorismate synthase (EC 2.6.1.85), encoded by WP_091454373.1.
- 4-amino-4-deoxychorismate → 4-Aminobenzoate + H+ + Pyruvate in the cytosol. 4-aminobenzoate synthase (EC 4.1.3.38), encoded by WP_091452597.1 or WP_091454373.1.
- 4-Aminobenzoate + 6-hydroxymethyl-dihydropterin pyrophosphate → Dihydropteroate + Diphosphate in the cytosol. Dihydropteroate synthase (EC 2.5.1.15), encoded by WP_091452388.1.
- ATP + Dihydropteroate + L-Glutamate → ADP + 7,8-Dihydrofolate + H+ + Phosphate in the cytosol. Dihydrofolate synthase (EC 6.3.2.17), encoded by WP_091452388.1 or WP_091453328.1.
- 7,8-Dihydrofolate + H+ + NADPH ⇌ NADP+ + 5,6,7,8-Tetrahydrofolate in the cytosol. Dihydrofolate reductase (EC 1.5.1.3), encoded by WP_091452146.1.
- Glyceraldehyde 3-phosphate + H+ + Pyruvate → CO2 + 1-deoxy-D-xylulose 5-phosphate in the cytosol. 1-deoxy-D-xylulose 5-phosphate synthase (EC 2.2.1.7), encoded by WP_091457906.1.
- 1-deoxy-D-xylulose 5-phosphate + H+ + NADPH → 2-C-methyl-D-erythritol 4-phosphate + NADP+ in the cytosol. 1-deoxy-D-xylulose reductoisomerase (EC 1.1.1.267), encoded by WP_091452455.1.
- 2-C-methyl-D-erythritol 4-phosphate + CTP + H+ → 4-(cytidine 5'-diphospho)-2-C-methyl-D-erythritol + Diphosphate in the cytosol. 2-C-methyl-D-erythritol 4-phosphate cytidylyltransferase (EC 2.7.7.60), encoded by WP_091453515.1.
- 4-(cytidine 5'-diphospho)-2-C-methyl-D-erythritol + ATP → 2-phospho-4-(cytidine 5'-diphospho)-2-C-methyl-D-erythritol + ADP + H+ in the cytosol. 4-(cytidine 5'-diphospho)-2-C-methyl-D-erythritol kinase (EC 2.7.1.148), encoded by WP_091455031.1.
- 2-phospho-4-(cytidine 5'-diphospho)-2-C-methyl-D-erythritol → 2-C-methyl-D-erythritol 2,4-cyclodiphosphate + CMP in the cytosol. 2-C-methyl-D-erythritol 2,4-cyclodiphosphate synthase (EC 4.6.1.12), encoded by WP_091453518.1.
- 2-C-methyl-D-erythritol 2,4-cyclodiphosphate + NADH → 1-hydroxy-2-methyl-2-(E)-butenyl 4-diphosphate + H2O + NAD+ in the cytosol. 2C-methyl-D-erythritol 2,4 cyclodiphosphate dehydratase, encoded by WP_091454115.1.
- H+ + 1-hydroxy-2-methyl-2-(E)-butenyl 4-diphosphate + NADH → Dimethylallyl diphosphate + H2O + NAD+ in the cytosol. 1-hydroxy-2-methyl-2-(E)-butenyl 4-diphosphate reductase (dmpp) (EC 1.17.1.2), encoded by WP_091452309.1 or WP_091453706.1.
- Dimethylallyl diphosphate + Isopentenyl diphosphate → Geranyl diphosphate + Diphosphate in the cytosol. Dimethylallyltranstransferase (EC 2.5.1.1), encoded by WP_091457902.1.
- Geranyl diphosphate + Isopentenyl diphosphate → Farnesyl diphosphate + Diphosphate in the cytosol. Geranyltranstransferase (EC 2.5.1.10), encoded by WP_091453472.1 or WP_091457902.1.
- Farnesyl diphosphate + 5 Isopentenyl diphosphate → All-trans-Octaprenyl diphosphate + 5 Diphosphate in the cytosol. Octaprenyl pyrophosphate synthase (EC 2.5.1.90), encoded by WP_091459061.1.
- 1,4-Dihydroxy-2-naphthoate + All-trans-Octaprenyl diphosphate → 2-Demethylmenaquinone 8 + CO2 + H+ + Diphosphate in the cytosol. 1,4-dihydroxy-2-naphthoate octaprenyltransferase, encoded by WP_091458783.1.
- 2-Demethylmenaquinone 8 + S-Adenosyl-L-methionine → S-Adenosyl-L-homocysteine + H+ + Menaquinone 8 in the cytosol. S-adenosylmethione:2-demethylmenaquinone methyltransferase, encoded by WP_091452215.1 or WP_091457995.1.
- L-Aspartate + Menaquinone 8 → H+ + Iminoaspartate + Menaquinol 8 in the cytosol. L-aspartate oxidase, encoded by WP_091454376.1.
- Dihydroxyacetone phosphate + Iminoaspartate → 2 H2O + Phosphate + Quinolinate in the cytosol. Quinolinate synthase (EC 2.5.1.72), encoded by WP_091454370.1.
- 2 H+ + 5-Phospho-alpha-D-ribose 1-diphosphate + Quinolinate → CO2 + Nicotinate D-ribonucleotide + Diphosphate in the cytosol. Nicotinate-nucleotide diphosphorylase (carboxylating) (EC 2.4.2.19), encoded by WP_091454369.1.
- 1,4-Dihydroxy-2-naphthoate + H+ + All-trans-Octaprenyl diphosphate → 2-Demethylmenaquinol 8 + CO2 + Diphosphate in the cytosol. 1,4-dihydroxy-2-naphthoate octaprenyltransferase (EC 2.5.1.74), encoded by WP_091458783.1.
- 2-Demethylmenaquinol 8 + S-Adenosyl-L-methionine → S-Adenosyl-L-homocysteine + H+ + Menaquinol 8 in the cytosol. S-adenosylmethione:2-demthylmenaquinole methyltransferase (menaquinone 8) (EC 2.1.1.163), encoded by WP_091457995.1.
- 4-Hydroxybenzoate + All-trans-Octaprenyl diphosphate → 3-Octaprenyl-4-hydroxybenzoate + Diphosphate in the cytosol. Hydroxybenzoate octaprenyltransferase (EC 2.5.1.39), encoded by WP_091457175.1.
- 3-Octaprenyl-4-hydroxybenzoate + H+ → 2-Octaprenylphenol + CO2 in the cytosol. Octaprenyl-hydroxybenzoate decarboxylase (EC 4.1.1.98), no gene assigned.
- 2-Octaprenylphenol + 0.5 O2 → 2-Octaprenyl-6-hydroxyphenol in the cytosol. 2-Octaprenylphenol hydroxylase, encoded by WP_091457986.1.
- Farnesyl diphosphate + 8 Isopentenyl diphosphate → 8 Diphosphate + Undecaprenyl diphosphate in the cytosol. Undecaprenyl diphosphate synthase (EC 2.5.1, 2.5.1.31, 2.5.1.), encoded by WP_091452461.1.
- H+ + 1-hydroxy-2-methyl-2-(E)-butenyl 4-diphosphate + NADH → H2O + Isopentenyl diphosphate + NAD+ in the cytosol. 1-hydroxy-2-methyl-2-(E)-butenyl 4-diphosphate reductase (ipdp) (EC 1.17.1.2), encoded by WP_091452309.1 or WP_091453706.1.
- 1-deoxy-D-xylulose 5-phosphate + NAD+ + O-Phospho-4-hydroxy-L-threonine → CO2 + H+ + 2 H2O + NADH + Pyridoxine 5'-phosphate + Phosphate in the cytosol. Pyridoxine 5'-phosphate synthase, encoded by WP_091453835.1 and WP_091454200.1.
- O2 + Pyridoxine 5'-phosphate → Hydrogen peroxide + Pyridoxal 5'-phosphate in the cytosol. Pyridoxine 5'-phosphate oxidase (EC 1.4.3.5), encoded by WP_091451481.1 or WP_091452612.1.
- D-Alanine + Pyridoxal 5'-phosphate → Pyridoxamine 5'-phosphate + Pyruvate in the cytosol. D-alanine transaminase, encoded by WP_091452621.1.
- H2O + Pyridoxamine 5'-phosphate → Phosphate + Pyridoxamine in the cytosol. Hypothetical enyme (EC 3.1.3.74), no gene assigned.
- H2O + O2 + Pyridoxamine 5'-phosphate → Hydrogen peroxide + Ammonium + Pyridoxal 5'-phosphate in the cytosol. Pyridoxamine 5'-phosphate oxidase (EC 1.4.3.5), encoded by WP_091451481.1 or WP_091452612.1.
- L-Alanine + Pyridoxal 5'-phosphate → Pyridoxamine 5'-phosphate + Pyruvate in the cytosol. Alanine transaminase, encoded by WP_091452621.1.
- ATP + L-Cysteine + 1-deoxy-D-xylulose 5-phosphate + L-Tyrosine → 4-Methyl-5-(2-phosphoethyl)-thiazole + L-Alanine + AMP + CO2 + H+ + H2O + Diphosphate + 4-Hydroxy-benzyl alcohol in the cytosol. Thiazole phosphate synthesis, encoded by WP_091451905.1 or WP_091456297.1.
- 2-Methyl-4-amino-5-hydroxymethylpyrimidine diphosphate + 4-Methyl-5-(2-phosphoethyl)-thiazole + H+ → Diphosphate + Thiamin monophosphate in the cytosol. Thiamine-phosphate diphosphorylase (EC 2.5.1.3), encoded by WP_091451907.1 or WP_091453104.1.
- ATP + Thiamin monophosphate → ADP + Thiamine diphosphate in the cytosol. Thiamine-phosphate kinase (EC 2.7.4.16), encoded by WP_091456297.1.
- H2O + Thiamine diphosphate → H+ + Phosphate + Thiamin monophosphate in the cytosol. Thiamin pyrophosphatase (EC 3.6.1.15), encoded by WP_091458484.1.
- 2 H2O + Thiamine diphosphate → H+ + 2 Phosphate + Thiamin in the cytosol. Acidphosphatase (EC 3.1.3.2), no gene assigned.
- ATP + L-Cysteine + L-Glutamate → ADP + Gamma-L-Glutamyl-L-cysteine + H+ + Phosphate in the cytosol. Gamma-glutamylcysteine synthetase (EC 6.3.2.2), encoded by WP_091458781.1.
- ATP + Gamma-L-Glutamyl-L-cysteine + Glycine → ADP + Reduced glutathione + H+ + Phosphate in the cytosol. Glutathione synthetase (EC 6.3.2.3), encoded by WP_091456322.1.
- Formaldehyde + Reduced glutathione ⇌ Hydroxymethylglutathione in the cytosol. Formaldehyde glutathione ligase (spontaneous) (EC 4.4.1.22), spontaneous (no gene).
- Hydroxymethylglutathione + NAD+ ⇌ S-Formylglutathione + H+ + NADH in the cytosol. Formaldehyde dehydrogenase (EC 1.1.1, 1.1.1.284), encoded by WP_091458704.1.
- S-Formylglutathione + H2O → Formate + Reduced glutathione + H+ in the cytosol. S-Formylglutathione hydralase (EC 3.1.2.12), no gene assigned.
- ATP + L-Glutamate + TRNA (Glu) → AMP + L-Glutamyl-tRNA(Glu) + Diphosphate in the cytosol. Glutamyl-tRNA synthetase (EC 6.1.1.24), encoded by WP_091451614.1 or WP_091453344.1.
- L-Glutamyl-tRNA(Glu) + H+ + NADPH → L-Glutamate 1-semialdehyde + NADP+ + TRNA (Glu) in the cytosol. Glutamyl-tRNA reductase (EC 1.2.1.70), encoded by WP_091459040.1.
- L-Glutamate 1-semialdehyde ⇌ 5-Amino-4-oxopentanoate in the cytosol. Glutamate-1-semialdehyde aminotransferase (EC 5.4.3.8), encoded by WP_091454983.1.
- 2 5-Amino-4-oxopentanoate → H+ + 2 H2O + Porphobilinogen in the cytosol. Porphobilinogen synthase (EC 4.2.1.24), encoded by WP_091458308.1.
- H2O + 4 Porphobilinogen → Hydroxymethylbilane + 4 Ammonium in the cytosol. Hydroxymethylbilane synthase (EC 4.3.1.8), encoded by WP_091452510.1.
- Hydroxymethylbilane → H2O + Uroporphyrinogen III in the cytosol. Uroporphyrinogen-III synthase (EC 4.2.1.75), encoded by WP_091453167.1.
- 2 S-Adenosyl-L-methionine + Uroporphyrinogen III → 2 S-Adenosyl-L-homocysteine + Dihydrosirohydrochlorin + H+ in the cytosol. Uroporphyrinogen methyltransferase (EC 2.1.1.107), encoded by WP_091452512.1 or WP_091455120.1 or WP_091456097.1.
- Dihydrosirohydrochlorin + NAD+ → H+ + NADH + Sirohydrochlorin in the cytosol. Sirohydrochlorin dehydrogenase (NAD) (EC 1.3.1.76), encoded by WP_091455120.1.
- Fe2+ + Sirohydrochlorin → 3 H+ + Siroheme in the cytosol. Sirohydrochlorin ferrochelatase (EC 4.99.1.4), encoded by WP_091455120.1.
- 4 H+ + Uroporphyrinogen III → 4 CO2 + Coproporphyrinogen III in the cytosol. Uroporphyrinogen decarboxylase (uroporphyrinogen III) (EC 4.1.1.37), encoded by WP_091456314.1.
- Coproporphyrinogen III + 2 H+ + O2 → 2 CO2 + 2 H2O + Protoporphyrinogen IX in the cytosol. Coproporphyrinogen oxidase (O2 required) (EC 1.3.3.3), encoded by WP_091457928.1.
- 1.5 O2 + Protoporphyrinogen IX → 3 H2O + Protoporphyrin in the cytosol. Protoporphyrinogen oxidase (aerobic) (EC 1.3.3.4), encoded by WP_091458306.1 or WP_091459072.1.
- Fe2+ + Protoporphyrin → 2 H+ + Protoheme in the cytosol. Ferrochelatase (EC 4.99.1.1), encoded by WP_091453454.1.
- 2 S-Adenosyl-L-methionine + Coproporphyrinogen III → 2 CO2 + 2 5'-Deoxyadenosine + 2 L-Methionine + Protoporphyrinogen IX in the cytosol. Oxygen Independent coproporphyrinogen-III oxidase (EC 1.3.99.22), encoded by WP_091450969.1 or WP_091455901.1.
- 5'-Deoxyadenosine + H2O → 5'-deoxyribose + Adenine in the cytosol. 5'-deoxyadenosine nuclosidase, encoded by WP_091456521.1.
- L-Glutamate + 2-Oxo-3-hydroxy-4-phosphobutanoate ⇌ 2-Oxoglutarate + O-Phospho-4-hydroxy-L-threonine in the cytosol. O-Phospho-4-hydroxy-L-threonine:2-oxoglutarate aminotransferase (EC 2.6.1.52), encoded by WP_091452295.1.
- 5-amino-1-(5-phospho-D-ribosyl)imidazole + H2O → 4-Amino-2-methyl-5-phosphomethylpyrimidine + 2 Formate + 4 H+ in the cytosol. 4-amino-2-methyl-5-phosphomethylpyrimidine synthetase, encoded by WP_091455234.1.
- 4-Amino-2-methyl-5-phosphomethylpyrimidine + ATP → 2-Methyl-4-amino-5-hydroxymethylpyrimidine diphosphate + ADP in the cytosol. Phosphomethylpyrimidine kinase (EC 2.7.4.7), encoded by WP_091453104.1 or WP_091454980.1.
- 2-Methyl-4-amino-5-hydroxymethylpyrimidine diphosphate + H2O → 4-Amino-2-methyl-5-phosphomethylpyrimidine + H+ + Phosphate in the cytosol. 2-Methyl-4-amino-5-hydroxymethylpyrimidine diphosphatase, encoded by WP_091458484.1.
- 5-amino-1-(5-phospho-D-ribosyl)imidazole + H2O + NAD+ → 4-Amino-2-methyl-5-phosphomethylpyrimidine + 2 Formate + 3 H+ + NADH in the cytosol. 4-amino-2-methyl-5-phosphomethylpyrimidine synthetase, encoded by WP_091455234.1.
- L-Aspartate + H+ → Beta-Alanine + CO2 in the cytosol. Aspartate 1-decarboxylase (EC 4.1.1.15), encoded by WP_091454913.1.
- Beta-Alanine + ATP + (R)-Pantoate → AMP + H+ + (R)-Pantothenate + Diphosphate in the cytosol. Pantothenate synthase (EC 6.3.2.1), encoded by WP_091454367.1.
- ATP + (R)-Pantothenate → D-4'-Phosphopantothenate + ADP + H+ in the cytosol. Pantothenate kinase (EC 2.7.1.33), encoded by WP_091455667.1.
- D-4'-Phosphopantothenate + CTP + L-Cysteine → N-((R)-4-Phosphopantothenoyl)-L-cysteine + CMP + H+ + Diphosphate in the cytosol. Phosphopantothenate-cysteine ligase (EC 6.3.2.5), encoded by WP_091457847.1.
- N-((R)-4-Phosphopantothenoyl)-L-cysteine + H+ → CO2 + Pantetheine 4'-phosphate in the cytosol. Phosphopantothenoylcysteine decarboxylase (EC 4.1.1.36), encoded by WP_091457847.1.
- ATP + H+ + Pantetheine 4'-phosphate → Dephospho-CoA + Diphosphate in the cytosol. Pantetheine-phosphate adenylyltransferase (EC 2.7.7.3), encoded by WP_091454350.1.
- ATP + Dephospho-CoA → ADP + CoA + H+ in the cytosol. Dephospho-CoA kinase (EC 2.7.1.24), encoded by WP_091455340.1.
- L-Aspartate + Ubiquinone-8 → H+ + Iminoaspartate + Ubiquinol-8 in the cytosol. L-aspartate oxidase, encoded by WP_091454376.1.
- L-Aspartate + Fumarate → H+ + Iminoaspartate + Succinate in the cytosol. L-aspartate oxidase (EC 1.5.99), encoded by WP_091454376.1.
- L-Aspartate + O2 → H+ + Hydrogen peroxide + Iminoaspartate in the cytosol. L-aspartate oxidase (EC 1.4.3.16), encoded by WP_091454376.1.
- L-Cysteine + Dethiobiotin → L-Alanine + Biotin + 2 H+ in the cytosol. Biotin synthase (ala-L producing), encoded by WP_091451288.1.
- Dethiobiotin + 2 Sulfur ⇌ Biotin + Hydrogen sulfide in the cytosol. Biotin synthase (EC 2.8.1.6), no gene assigned.
- S-Adenosyl-L-methionine + Dethiobiotin + Sulfur → Biotin + 5'-Deoxyadenosine + H+ + L-Methionine in the cytosol. Biotin synthase (EC 2.8.1.6), encoded by WP_091451288.1.
- ATP + Cobinamide + H+ ⇌ Adenosyl cobinamide + Inorganic triphosphate in the cytosol. Cobinamide adenyltransferase (EC 2.5.1.17), encoded by WP_091450947.1.
- ATP + Cob(I)alamin + H+ ⇌ Adenosylcobalamin + Inorganic triphosphate in the cytosol. Cob(I)alamin adenosyltransferase (EC 2.5.1.17), encoded by WP_091450947.1.
- ATP + Cobinamide + H2O → Adenosyl cobinamide + Phosphate + Diphosphate in the cytosol. Cobinamide adenyltransferase, encoded by WP_091450947.1.
- ATP + Cob(I)alamin + H2O → Adenosylcobalamin + Phosphate + Diphosphate in the cytosol. Cob(I)alamin adenosyltransferase (EC 2.5.1.17), encoded by WP_091450947.1.
- D-Ribulose 5-phosphate → 3,4-dihydroxy-2-butanone 4-phosphate + Formate + H+ in the cytosol. 3,4-Dihydroxy-2-butanone-4-phosphate synthase (EC 4.1.99.12), encoded by WP_091458740.1.
- 4-(1-D-Ribitylamino)-5-aminouracil + 3,4-dihydroxy-2-butanone 4-phosphate → 6,7-Dimethyl-8-(1-D-ribityl)lumazine + 2 H2O + Phosphate in the cytosol. Riboflavin synthase (EC 2.5.1.78), no gene assigned.
- 2 6,7-Dimethyl-8-(1-D-ribityl)lumazine → 4-(1-D-Ribitylamino)-5-aminouracil + Riboflavin in the cytosol. Riboflavin synthase (EC 2.5.1.9), encoded by WP_091452970.1 or WP_091458738.1.
- ATP + Riboflavin → ADP + FMN + H+ in the cytosol. Riboflavin kinase (EC 2.7.1.26), encoded by WP_091451701.1 or WP_091458586.1.
- ATP + FMN + H+ → FAD + Diphosphate in the cytosol. FMN adenylyltransferase (EC 2.7.7.2), encoded by WP_091451701.1.
- FMN + H+ + NADH → Reduced FMN + NAD+ in the cytosol. FMN reductase (EC 1.5.1.42), encoded by WP_091455385.1 or WP_091458344.1.
- FMN + H+ + NADPH → Reduced FMN + NADP+ in the cytosol. FMN reductase (EC 1.5.1.39), encoded by WP_091455385.1.
- H+ + O-Succinylbenzoyl-CoA → 1,4-dihydroxy-2-napthoyl-CoA + H2O in the cytosol. 1,4-dihydroxy-2-napthoyl-CoA synthase, no gene assigned.
- 1,4-dihydroxy-2-napthoyl-CoA + H2O → CoA + 1,4-Dihydroxy-2-naphthoate + H+ in the cytosol. 1,4-dihydroxy-2-napthoyl-CoA thioesterase, encoded by WP_091458732.1.
- D-Erythrose 4-phosphate + H2O + NAD+ ⇌ 4-Phospho-D-erythronate + 2 H+ + NADH in the cytosol. Erythrose 4-phosphate dehydrogenase (EC 1.2.1.72), encoded by WP_091456419.1.
- 4-Phospho-D-erythronate + NAD+ ⇌ H+ + NADH + 2-Oxo-3-hydroxy-4-phosphobutanoate in the cytosol. Erythronate 4-phosphate (4per) dehydrogenase (EC 1.1.1.290), no gene assigned.
- ATP + GDP → AMP + H+ + Guanosine 3',5'-bis(diphosphate) in the cytosol. GDP diphosphokinase (EC 2.7.6.5), encoded by WP_091454820.1 or WP_091455924.1.
- H2O + Guanosine 3',5'-bis(diphosphate) → GDP + Diphosphate in the cytosol. Guanosine-3',5'-bis(diphosphate) 3'-diphosphatase (EC 3.1.7.2), encoded by WP_091455924.1.
- GTP + H2O → 2-Amino-4-hydroxy-6-(erythro-1,2,3-trihydroxypropyl)dihydropteridine triphosphate + Formate + H+ in the cytosol. GTP cyclohydrolase I (EC 3.5.4.16), encoded by WP_091457961.1.
- 2-Amino-4-hydroxy-6-(erythro-1,2,3-trihydroxypropyl)dihydropteridine triphosphate + H2O → Dihydroneopterin monophosphate + H+ + Diphosphate in the cytosol. Dihydroneopterin triphosphate pyrophosphatase (EC 3.6.1.67), encoded by WP_091451930.1 or WP_091455751.1 or WP_091458902.1 or WP_091459074.1.
- Dihydroneopterin monophosphate + H2O → Dihydroneopterin + Phosphate in the cytosol. Dihydroneopterin monophosphate dephosphorylase (EC 3.6.1.-), encoded by WP_091451930.1 or WP_091458902.1 or WP_091459074.1.
- Dihydroneopterin ⇌ 6-hydroxymethyl dihydropterin + Glycolaldehyde in the cytosol. Dihydroneopterin aldolase reversible (EC 4.1.2.25), no gene assigned.
- 6-hydroxymethyl dihydropterin + ATP → 6-hydroxymethyl-dihydropterin pyrophosphate + AMP + H+ in the cytosol. 6-hydroxymethyl-dihydropterin pyrophosphokinase (EC 2.7.6.3), encoded by WP_091454171.1.
- GTP + 3 H2O → 2,5-Diamino-6-(ribosylamino)-4-(3H)-pyrimidinone 5'-phosphate + Formate + 2 H+ + Diphosphate in the cytosol. GTP cyclohydrolase II (25drapp) (EC 3.5.4.25), encoded by WP_091458740.1.
- 2,5-Diamino-6-(ribosylamino)-4-(3H)-pyrimidinone 5'-phosphate + H+ + H2O → 5-Amino-6-(5'-phosphoribosylamino)uracil + Ammonium in the cytosol. Diaminohydroxyphosphoribosylaminopryrimidine deaminase (25drapp) (EC 3.5.4.26), encoded by WP_091453223.1.
- 5-Amino-6-(5'-phosphoribosylamino)uracil + H+ + NADPH → 5-Amino-6-(5'-phosphoribitylamino)uracil + NADP+ in the cytosol. 5-amino-6-(5-phosphoribosylamino)uracil reductase (EC 1.1.1.193), encoded by WP_091453223.1.
- 5-Amino-6-(5'-phosphoribitylamino)uracil + H2O → 4-(1-D-Ribitylamino)-5-aminouracil + Phosphate in the cytosol. Pyrimidine phosphatase (EC 3.1.3.-), no gene assigned.
- ATP + GTP → AMP + Guanosine 3'-diphosphate 5'-triphosphate + H+ in the cytosol. GTP diphosphokinase (EC 2.7.6.5), encoded by WP_091454003.1 or WP_091454820.1 or WP_091456741.1.
- Guanosine 3'-diphosphate 5'-triphosphate + H2O → GTP + Diphosphate in the cytosol. Guanosine 3'-diphosphate 5'-triphosphate 3'-diphosphatase (EC 3.1.7.2), encoded by WP_091455924.1.
- Guanosine 3'-diphosphate 5'-triphosphate + H2O → H+ + Phosphate + Guanosine 3',5'-bis(diphosphate) in the cytosol. Guanosine-5'-triphosphate,3'-diphosphate diphosphatase (EC 3.6.1.40), encoded by WP_091453641.1.
- 4-Methyl-5-(2-hydroxyethyl)-thiazole + ATP → 4-Methyl-5-(2-phosphoethyl)-thiazole + ADP + H+ in the cytosol. Hydroxyethylthiazole kinase (EC 2.7.1.50), no gene assigned.
- 4-Amino-5-hydroxymethyl-2-methylpyrimidine + ATP → 4-Amino-2-methyl-5-phosphomethylpyrimidine + ADP + H+ in the cytosol. Hydroxymethylpyrimidine kinase (ATP) (EC 2.7.1.49), encoded by WP_091453104.1 or WP_091454980.1.
- H+ + Octanoyl-ACP (n-C8:0ACP) → Acyl carrier protein + Octanoate (protein bound) in the cytosol. Lipoyl(octanoyl) transferase, encoded by WP_091458134.1.
- [4Fe-4S] iron-sulfur cluster + 2 S-Adenosyl-L-methionine + H+ + NAD+ + Octanoate (protein bound) → [2Fe-2S] iron-sulfur cluster + 2 5'-Deoxyadenosine + 2 Fe2+ + Lipoate (protein bound) + 2 L-Methionine + NADH in the cytosol. Lipoate synthase, encoded by WP_091458135.1.
- [2Fe-2S] iron-sulfur cluster + S-Adenosyl-L-methionine + Dethiobiotin → [2Fe-1S] desulfurated iron-sulfur cluster + Biotin + 5'-Deoxyadenosine + H+ + L-Methionine in the cytosol. Biotin synthase, encoded by WP_091451288.1.
- [2Fe-1S] desulfurated iron-sulfur cluster + IscS with bound sulfur + IscU scaffold protein → 4 H+ + IscS sulfur acceptor protein + IscU with bound [2Fe-2S] cluster in the cytosol. ISC [2Fe-2S] regeneration, encoded by WP_091452353.1 and WP_091452356.1.
- L-Cysteine + IscS sulfur acceptor protein → L-Alanine + IscS with bound sulfur in the cytosol. ISC Cysteine desulfuration, encoded by WP_091452353.1.
- FADH2 + 2 Fe2+ + 2 IscS with bound sulfur + IscU with bound [2Fe-2S] cluster → FAD + 6 H+ + 2 IscS sulfur acceptor protein + IscU with two bound [2Fe-2S] clusters in the cytosol. ISC [2Fe-2S] Synthesis II, encoded by WP_091452353.1 and WP_091452356.1 and WP_091454485.1.
- FADH2 + 2 H+ + IscU with two bound [2Fe-2S] clusters → FAD + IscU with bound [4Fe-4S] cluster in the cytosol. ISC [4Fe-4S] Reduction, encoded by WP_091452356.1.
- 4 H+ + IscU with bound [4Fe-4S] cluster → [4Fe-4S] iron-sulfur cluster + IscU scaffold protein in the cytosol. ISC [4Fe-4S] Transfer, encoded by WP_091452356.1 and WP_091452359.1.
- 4 H+ + IscU with bound [2Fe-2S] cluster → [2Fe-2S] iron-sulfur cluster + IscU scaffold protein in the cytosol. ISC [2Fe-2S] Transfer, encoded by WP_091452356.1 and WP_091452359.1.
- 3-Methyl-2-oxobutanoate + H2O + 5,10-Methylenetetrahydrofolate → 2-Dehydropantoate + 5,6,7,8-Tetrahydrofolate in the cytosol. 3-methyl-2-oxobutanoate hydroxymethyltransferase (EC 2.1.2.11), encoded by WP_091454911.1.
- 2-Dehydropantoate + H+ + NADPH → NADP+ + (R)-Pantoate in the cytosol. 2-dehydropantoate 2-reductase (EC 1.1.1.169), encoded by WP_091454658.1.
- H2O + NAD+ → AMP + 2 H+ + NMN in the cytosol. NAD diphosphatase (EC 3.6.1.9), encoded by WP_091451581.1 or WP_091451810.1.
- ATP + H+ + NMN → NAD+ + Diphosphate in the cytosol. Nicotinamide-nucleotide adenylyltransferase (EC 2.7.7.18), encoded by WP_091458664.1.
- ATP + NAD+ → ADP + H+ + NADP+ in the cytosol. NAD kinase (EC 2.7.1.23), encoded by WP_091455016.1.
- ATP + Deamino-NAD+ + Ammonium → AMP + H+ + NAD+ + Diphosphate in the cytosol. NAD synthase (nh3) (EC 6.3.1.5), encoded by WP_091452713.1 or WP_091458438.1.
- ATP + H2O + Nicotinate + 5-Phospho-alpha-D-ribose 1-diphosphate → ADP + Nicotinate D-ribonucleotide + Phosphate + Diphosphate in the cytosol. Nicotinic acid mononucleotide pyrophosphorylase (EC 6.3.4.21), encoded by WP_091458660.1.
- H2O + NMN → Phosphate + N Ribosylnicotinamide C11H15N2O5 in the extracellular space. Nmn hydrolysis (EC 3.1.3.5), encoded by WP_091454371.1.
- ATP + Pyridoxal → ADP + H+ + Pyridoxal 5'-phosphate in the cytosol. Pyridoxal kinase (EC 2.7.1.35), no gene assigned.
- ATP + N Ribosylnicotinamide C11H15N2O5 → ADP + H+ + NMN in the cytosol. Ribosylnicotinamide kinase (EC 2.7.1.22), encoded by WP_091452557.1.

Subsystem: Cofactor and Prosthetic Group Biosynthesis